A KEGG organism pathway
Organism: Blastococcus sp. PRF04-17 (Prokaryotes > Bacteria > Actinomycetota > Blastococcus)
The steps and any description are KEGG's general ones. This genome's genes are matched to them by orthology.

## Reaction sequence 1
1. D-Fructose 6-phosphate <=> D-Mannose 6-phosphate. D-Mannose 6-phosphate <=> D-Fructose 6-phosphate (R00772, EC 5.3.1.8). Catalysed by mannose-6-phosphate isomerase: manA (MVA48_20240).
2. D-Mannose 6-phosphate <=> D-Mannose 1-phosphate (R01818, EC 5.4.2.8). Catalysed by phosphomannomutase: MVA48_19765, MVA48_20210.
3. D-Mannose 1-phosphate => GDP-mannose. GTP + D-Mannose 1-phosphate <=> Diphosphate + GDP-mannose (R00885, EC 2.7.7.13). Catalysed by mannose-1-phosphate guanylyltransferase: MVA48_20155.

## Further reactions
- GDP-mannose => GDP-4-dehydro-6-deoxy-D-mannose. GDP-mannose <=> GDP-4-dehydro-6-deoxy-D-mannose + H2O (R00888, EC 4.2.1.47). Catalysed by GDPmannose 4,6-dehydratase: gmd (MVA48_20090), MVA48_20095.
- D-Fructose 6-phosphate => D-Fructose 1,6-bisphosphate. ATP + D-Fructose 6-phosphate <=> ADP + D-Fructose 1,6-bisphosphate (R00756, EC 2.7.1.11). Catalysed by ATP-dependent phosphofructokinase / diphosphate-dependent phosphofructokinase: MVA48_16075.
- D-Fructose 1,6-bisphosphate => D-Fructose 6-phosphate. D-Fructose 1,6-bisphosphate + H2O <=> D-Fructose 6-phosphate + Orthophosphate (R00762, EC 3.1.3.11). Catalysed by fructose-1,6-bisphosphatase II: glpX (MVA48_11455).
- D-Fructose 6-phosphate <=> D-Fructose 1,6-bisphosphate. Diphosphate + D-Fructose 6-phosphate <=> Orthophosphate + D-Fructose 1,6-bisphosphate (R00764, EC 2.7.1.90). Catalysed by ATP-dependent phosphofructokinase / diphosphate-dependent phosphofructokinase: MVA48_16075.
- D-Fructose 1,6-bisphosphate <=> D-Glyceraldehyde 3-phosphate. D-Fructose 1,6-bisphosphate <=> Glycerone phosphate + D-Glyceraldehyde 3-phosphate (R01068, EC 4.1.2.13). Catalysed by fructose-bisphosphate aldolase, class II: fbaA (MVA48_17800).
- D-Glyceraldehyde 3-phosphate <=> Glycerone phosphate (R01015, EC 5.3.1.1). Catalysed by triosephosphate isomerase (TIM): tpiA (MVA48_01585).
- D-Fructose 1-phosphate <=> Glycerone phosphate + D-Glyceraldehyde (R02568, EC 4.1.2.13). Catalysed by fructose-bisphosphate aldolase, class II: fbaA.
- D-Fructose 1-phosphate => D-Fructose 1,6-bisphosphate. ATP + D-Fructose 1-phosphate <=> ADP + D-Fructose 1,6-bisphosphate (R13203, EC 2.7.1.56). Catalysed by 1-phosphofructokinase: MVA48_17500.
- D-Fructose => D-Fructose 1-phosphate. Protein N(pi)-phospho-L-histidine + D-Fructose <=> Protein histidine + D-Fructose 1-phosphate (R03232, EC 2.7.1.202). Catalysed by fructose PTS system EIIBC or EIIC component: MVA48_17495.
- alpha-D-Glucose <=> D-Fructose (R00878, EC 5.3.1.5). Catalysed by xylose isomerase: xylA (MVA48_22795).
- D-Sorbitol => alpha-D-Glucose. D-Sorbitol + Oxygen <=> alpha-D-Glucose + Hydrogen peroxide (R11620, EC 1.1.3.41). Catalysed by alditol oxidase: MVA48_03230.
- D-Allose 6-phosphate <=> D-Allulose 6-phosphate (R09030, EC 5.3.1.6). Catalysed by ribose 5-phosphate isomerase B: MVA48_08630.
- L-Fucono-1,5-lactone => L-Fuconate. L-Fucono-1,5-lactone + H2O <=> L-Fuconate (R10689, EC 3.1.1.120). Catalysed by L-fucono-1,5-lactonase: MVA48_23145.
- Mannitol <=> D-Fructose. Mannitol + NAD+ <=> D-Fructose + NADH + H+ (R00868, EC 1.1.1.67). Catalysed by mannitol 2-dehydrogenase: MVA48_02240, MVA48_10030.

This pathway is Fructose and mannose metabolism - Blastococcus sp. PRF04-17.
KEGG pathway blap00051
Class: Metabolism > Carbohydrate metabolism

## Modules complete in this genome
- GDP-Man biosynthesis, Fru-6P => GDP-Man (M01000)
